A KEGG organism pathway
Organism: Thermodesulfomicrobium sp. WS (Prokaryotes > Bacteria > Thermodesulfobacteriota > Thermodesulfomicrobium)
Genes are placed on KEGG's reference pathway by orthology. The organism may not use every step.

Reaction sequence 1 (genes listed for only part of it):
(1) D-Glyceraldehyde 3-phosphate + Pyruvate <=> 1-Deoxy-D-xylulose 5-phosphate. Pyruvate + D-Glyceraldehyde 3-phosphate <=> 1-Deoxy-D-xylulose 5-phosphate + CO2 (R05636, EC 2.2.1.7). Catalysed by 1-deoxy-D-xylulose-5-phosphate synthase: dxs (TDMWS_09430).
(2) 1-Deoxy-D-xylulose 5-phosphate => 2-C-Methyl-D-erythritol 4-phosphate. 2-C-Methyl-D-erythritol 4-phosphate + NADP+ <=> 1-Deoxy-D-xylulose 5-phosphate + NADPH + H+ (R05688, EC 1.1.1.267). Catalysed by 1-deoxy-D-xylulose-5-phosphate reductoisomerase: dxr (TDMWS_03960).
(3) 2-C-Methyl-D-erythritol 4-phosphate => 4-(Cytidine 5'-diphospho)-2-C-methyl-D-erythritol. 2-C-Methyl-D-erythritol 4-phosphate + CTP <=> 4-(Cytidine 5'-diphospho)-2-C-methyl-D-erythritol + Diphosphate (R05633, EC 2.7.7.60). Catalysed by 2-C-methyl-D-erythritol 4-phosphate cytidylyltransferase / 2-C-methyl-D-erythritol 2,4-cyclodiphosphate synthase: ispDF (TDMWS_02170).
(4) 4-(Cytidine 5'-diphospho)-2-C-methyl-D-erythritol => 2-Phospho-4-(cytidine 5'-diphospho)-2-C-methyl-D-erythritol. 4-(Cytidine 5'-diphospho)-2-C-methyl-D-erythritol + ATP <=> 2-Phospho-4-(cytidine 5'-diphospho)-2-C-methyl-D-erythritol + ADP (R05634, EC 2.7.1.148). Catalysed by 4-diphosphocytidyl-2-C-methyl-D-erythritol kinase: ispE (TDMWS_20900).
(5) 2-Phospho-4-(cytidine 5'-diphospho)-2-C-methyl-D-erythritol => 2-C-Methyl-D-erythritol 2,4-cyclodiphosphate. 2-Phospho-4-(cytidine 5'-diphospho)-2-C-methyl-D-erythritol <=> 2-C-Methyl-D-erythritol 2,4-cyclodiphosphate + CMP (R05637, EC 4.6.1.12). Catalysed by 2-C-methyl-D-erythritol 4-phosphate cytidylyltransferase / 2-C-methyl-D-erythritol 2,4-cyclodiphosphate synthase: ispDF.
(6) 2-C-Methyl-D-erythritol 2,4-cyclodiphosphate => 1-Hydroxy-2-methyl-2-butenyl 4-diphosphate. 2-C-Methyl-D-erythritol 2,4-cyclodiphosphate + 2 Reduced ferredoxin <=> 1-Hydroxy-2-methyl-2-butenyl 4-diphosphate + H2O + 2 Oxidized ferredoxin (R08689, EC 1.17.7.1). Catalysed by (E)-4-hydroxy-3-methylbut-2-enyl-diphosphate synthase: ispG (TDMWS_09380). Alternatively: 1-Hydroxy-2-methyl-2-butenyl 4-diphosphate + H2O + Oxidized flavodoxin <=> 2-C-Methyl-D-erythritol 2,4-cyclodiphosphate + Reduced flavodoxin (R10859, EC 1.17.7.3). Catalysed by (E)-4-hydroxy-3-methylbut-2-enyl-diphosphate synthase: ispG.
(7) 1-Hydroxy-2-methyl-2-butenyl 4-diphosphate => Isopentenyl diphosphate. 1-Hydroxy-2-methyl-2-butenyl 4-diphosphate + 2 Reduced ferredoxin + 2 H+ <=> Isopentenyl diphosphate + 2 Oxidized ferredoxin + H2O (R05884, EC 1.17.7.4). Catalysed by 4-hydroxy-3-methylbut-2-en-1-yl diphosphate reductase: ispH (TDMWS_05260).
(8) Isopentenyl diphosphate <=> Dimethylallyl diphosphate. Reaction R01123. No gene is listed for this step.

Reaction sequence 2:
(1) Dimethylallyl diphosphate + Isopentenyl diphosphate => Geranyl diphosphate. Dimethylallyl diphosphate + Isopentenyl diphosphate <=> Diphosphate + Geranyl diphosphate (R01658, EC 2.5.1.1). Catalysed by geranylgeranyl diphosphate synthase, type II: TDMWS_09420.
(2) Geranyl diphosphate + Isopentenyl diphosphate => trans,trans-Farnesyl diphosphate. Geranyl diphosphate + Isopentenyl diphosphate <=> Diphosphate + trans,trans-Farnesyl diphosphate (R02003, EC 2.5.1.10). Catalysed by geranylgeranyl diphosphate synthase, type II: TDMWS_09420.
(3) trans,trans-Farnesyl diphosphate + Isopentenyl diphosphate => Geranylgeranyl diphosphate. trans,trans-Farnesyl diphosphate + Isopentenyl diphosphate <=> Diphosphate + Geranylgeranyl diphosphate (R02061, EC 2.5.1.29). Catalysed by geranylgeranyl diphosphate synthase, type II: TDMWS_09420.

Further reactions:
* trans-Anhydromevalonate 5-phosphate => Isopentenyl phosphate. trans-Anhydromevalonate 5-phosphate <=> Isopentenyl phosphate + CO2 (R12895, EC 4.1.1.126). Catalysed by flavin prenyltransferase: ubiX (TDMWS_12830).
* 1-Hydroxy-2-methyl-2-butenyl 4-diphosphate => Dimethylallyl diphosphate. Dimethylallyl diphosphate + 2 Oxidized ferredoxin + H2O <=> 1-Hydroxy-2-methyl-2-butenyl 4-diphosphate + 2 Reduced ferredoxin + 2 H+ (R08210, EC 1.17.7.4). Catalysed by 4-hydroxy-3-methylbut-2-en-1-yl diphosphate reductase: ispH.
* trans,trans-Farnesyl diphosphate => di-trans,poly-cis-Undecaprenyl diphosphate. trans,trans-Farnesyl diphosphate + 8 Isopentenyl diphosphate <=> di-trans,poly-cis-Undecaprenyl diphosphate + 8 Diphosphate (R06447, EC 2.5.1.31). Catalysed by undecaprenyl diphosphate synthase: uppS (TDMWS_03980).
* trans,trans-Farnesyl diphosphate => all-trans-Octaprenyl diphosphate. trans,trans-Farnesyl diphosphate + 5 Isopentenyl diphosphate <=> all-trans-Octaprenyl diphosphate + 5 Diphosphate (R09248, EC 2.5.1.90). Catalysed by octaprenyl-diphosphate synthase: ispB (TDMWS_06320).

Compounds on the reference map, across all species:
Pyruvate; Acetyl-CoA; D-Glyceraldehyde 3-phosphate; Isopentenyl diphosphate; Dimethylallyl diphosphate; Acetoacetyl-CoA; Geranyl diphosphate; Geranylgeranyl diphosphate; (S)-3-Hydroxy-3-methylglutaryl-CoA; (R)-Mevalonate; trans,trans-Farnesyl diphosphate; (R)-5-Phosphomevalonate; (2E,6E)-Farnesol; (R)-5-Diphosphomevalonate; all-trans-Hexaprenyl diphosphate; cis-1,4-Polyisoprene; 2-trans,6-trans-Farnesal; all-trans-Nonaprenyl diphosphate; all-trans-Octaprenyl diphosphate; all-trans-Heptaprenyl diphosphate; all-trans-Pentaprenyl diphosphate; Protein C-terminal S-farnesyl-L-cysteine; di-trans,poly-cis-Undecaprenyl diphosphate; Protein C-terminal S-farnesyl-L-cysteine methyl ester; Phytyl diphosphate; ditrans,polycis-Polyprenyl diphosphate; Polyprenol; 2-C-Methyl-D-erythritol 4-phosphate; 4-(Cytidine 5'-diphospho)-2-C-methyl-D-erythritol; 2-Phospho-4-(cytidine 5'-diphospho)-2-C-methyl-D-erythritol; 1-Deoxy-D-xylulose 5-phosphate; 2-C-Methyl-D-erythritol 2,4-cyclodiphosphate; 1-Hydroxy-2-methyl-2-butenyl 4-diphosphate; Isoprene; 2-cis,6-trans-Farnesyl diphosphate; all-trans-Decaprenyl diphosphate; trans,octacis-Decaprenyl diphosphate; Farnesylcysteine; 2-cis,6-cis-Farnesyl diphosphate; tritrans,heptacis-Undecaprenyl diphosphate; trans,polycis-Polyprenyl diphosphate; S-Farnesyl protein; trans,trans-Farnesyl phosphate; Isopentenyl phosphate; (R)-Mevalonate 3-phosphate; (R)-Mevalonate 3,5-bisphosphate; trans-Anhydromevalonate 5-phosphate

The pathway described above: Terpenoid backbone biosynthesis - Thermodesulfomicrobium sp. WS
KEGG pathway thew00900
Class: Metabolism > Metabolism of terpenoids and polyketides

Terpenoids, also known as isoprenoids, are a large class of natural products consisting of isoprene (C5) units. There are two biosynthetic pathways, the mevalonate pathway and the non-mevalonate pathway or the MEP/DOXP pathway, for the terpenoid building blocks: isopentenyl diphosphate (IPP) and dimethylallyl diphosphate (DMAPP). The action of prenyltransferases then generates higher-order building blocks: geranyl diphosphate (GPP), farsenyl diphosphate (FPP), and geranylgeranyl diphosphate (GGPP), which are the precursors of monoterpenoids (C10), sesquiterpenoids (C15), and diterpenoids (C20), respectively. Condensation of these building blocks gives rise to the precursors of sterols (C30) and carotenoids (C40). The MEP/DOXP pathway is absent in higher animals and fungi, but in green plants the MEP/DOXP and mevalonate pathways co-exist in separate cellular compartments. The MEP/DOXP pathway, operating in the plastids, is responsible for the formation of essential oil monoterpenes and linalyl acetate, some sesquiterpenes, diterpenes, and carotenoids and phytol. The mevalonate pathway, operating in the cytosol, gives rise to triterpenes, sterols, and most sesquiterpenes.

Related pathways:
* Glycolysis / Gluconeogenesis; Ubiquinone and other terpenoid-quinone biosynthesis; Cysteine and methionine metabolism
